Valine, leucine and isoleucine degradation - Mycobacterium antarcticum
KEGG pathway myq00280
Organism: Mycobacterium antarcticum (Prokaryotes > Bacteria > Actinomycetota > Mycolicibacterium)
Derived from the reference map by orthology, which does not show that the pathway is active here.
Only part of this genome's gene assignments is listed here.
Class: Metabolism > Amino acid metabolism

[Reactions]
  Enzyme N6-(dihydrolipoyl)lysine => Enzyme N6-(lipoyl)lysine. Enzyme N6-(dihydrolipoyl)lysine + NAD+ <=> Enzyme N6-(lipoyl)lysine + NADH + H+ (R07618, EC 1.8.1.4). Catalysed by dihydrolipoyl dehydrogenase: lpdA (TUM20985_50790).
  3-Methylbutanoyl-CoA => 3-Methylcrotonyl-CoA. 3-Methylbutanoyl-CoA + FAD <=> 3-Methylcrotonyl-CoA + FADH2 (R04095, EC 1.3.8.7). Catalysed by acyl-CoA dehydrogenase: TUM20985_17000, TUM20985_39750.
  Propanoyl-CoA => (S)-Methylmalonyl-CoA. ATP + Propanoyl-CoA + HCO3- <=> ADP + Orthophosphate + (S)-Methylmalonyl-CoA (R01859, EC 6.4.1.3). Catalysed by acetyl-CoA/propionyl-CoA carboxylase carboxyl transferase subunit: accD6 (TUM20985_20820).
  (S)-Methylmalonyl-CoA <=> (R)-Methylmalonyl-CoA. (R)-Methylmalonyl-CoA <=> (S)-Methylmalonyl-CoA (R02765, EC 5.1.99.1). Catalysed by methylmalonyl-CoA/ethylmalonyl-CoA epimerase: mce (TUM20985_15450).
  (S)-2-Methylbutanoyl-CoA => 2-Methylbut-2-enoyl-CoA. (S)-2-Methylbutanoyl-CoA + Acceptor <=> 2-Methylbut-2-enoyl-CoA + Reduced acceptor (R03172, EC 1.3.8.1, 1.3.8.7). Catalysed by butyryl-CoA dehydrogenase: bcd2 (TUM20985_39140); acyl-CoA dehydrogenase: TUM20985_17000, TUM20985_39750.
  2-Methylbut-2-enoyl-CoA => (2S,3S)-3-Hydroxy-2-methylbutanoyl-CoA. (2S,3S)-3-Hydroxy-2-methylbutanoyl-CoA <=> 2-Methylbut-2-enoyl-CoA + H2O (R04204, EC 4.2.1.17). Catalysed by enoyl-CoA hydratase: echA8 (TUM20985_12090), TUM20985_17450, TUM20985_38000.
  2-Methylacetoacetyl-CoA => Propanoyl-CoA + Acetyl-CoA. Propanoyl-CoA + Acetyl-CoA <=> CoA + 2-Methylacetoacetyl-CoA (R00927, EC 2.3.1.16). Catalysed by acetyl-CoA acyltransferase: fadA (TUM20985_39710).
  Acetyl-CoA <=> Acetoacetyl-CoA. 2 Acetyl-CoA <=> CoA + Acetoacetyl-CoA (R00238, EC 2.3.1.16). Catalysed by acetyl-CoA acyltransferase: fadA.
  2-Methylpropanoyl-CoA => 2-Methylprop-2-enoyl-CoA. 2-Methylpropanoyl-CoA + Acceptor <=> 2-Methylprop-2-enoyl-CoA + Reduced acceptor (R02661, EC 1.3.8.1, 1.3.8.7). Catalysed by butyryl-CoA dehydrogenase: bcd2; acyl-CoA dehydrogenase: TUM20985_17000, TUM20985_39750.
  2-Methylprop-2-enoyl-CoA => (S)-3-Hydroxyisobutyryl-CoA. 2-Methylprop-2-enoyl-CoA + H2O <=> (S)-3-Hydroxyisobutyryl-CoA (R04224, EC 4.2.1.17). Catalysed by enoyl-CoA hydratase: echA8, TUM20985_17450, TUM20985_38000.
  (S)-3-Hydroxyisobutyrate <=> (S)-Methylmalonate semialdehyde. (S)-3-Hydroxyisobutyrate + NAD+ <=> (S)-Methylmalonate semialdehyde + NADH + H+ (R05066, EC 1.1.1.31). Catalysed by 3-hydroxyisobutyrate dehydrogenase: mmsB (TUM20985_46530).
  (S)-Methylmalonate semialdehyde => Methylmalonate. (S)-Methylmalonate semialdehyde + NAD+ + H2O <=> Methylmalonate + NADH + H+ (R03869, EC 1.2.1.3). Catalysed by aldehyde dehydrogenase (NAD+): TUM20985_01080, TUM20985_07710, TUM20985_16790, TUM20985_26510, TUM20985_36550.
  3-Methylcrotonyl-CoA <=> 3-Hydroxyisovaleryl-CoA. 3-Hydroxyisovaleryl-CoA <=> 3-Methylcrotonyl-CoA + H2O (R04137, EC 4.2.1.17). Catalysed by enoyl-CoA hydratase: echA8, TUM20985_17450, TUM20985_38000.
  2-Methyl-3-oxopropanoate => Propanoyl-CoA. 2-Methyl-3-oxopropanoate + CoA + NAD+ <=> Propanoyl-CoA + CO2 + NADH + H+ (R00922, EC 1.2.1.27). Catalysed by malonate-semialdehyde dehydrogenase (acetylating) / methylmalonate-semialdehyde dehydrogenase: mmsA_1 (TUM20985_46510), mmsA_2 (TUM20985_55800).
  L-3-Aminoisobutanoate <=> (S)-Methylmalonate semialdehyde. L-3-Aminoisobutanoate + 2-Oxoglutarate <=> (S)-Methylmalonate semialdehyde + L-Glutamate (R04188, EC 2.6.1.22). Catalysed by 4-aminobutyrate aminotransferase / (S)-3-amino-2-methylpropionate transaminase / 5-aminovalerate transaminase: gabT (TUM20985_33070).
